Pathway: Protein export - Shewanella vesiculosa
KEGG pathway svm03060
Organism: Shewanella vesiculosa (Prokaryotes > Bacteria > other Gammaproteobacteria > Shewanella)
Projected from a reference pathway through KEGG orthologs, so not all of it need apply to this organism.
Only part of this genome's gene assignments is listed here.
Class: Genetic Information Processing > Folding, sorting and degradation

The protein export is the active transport of proteins from the cytoplasm to the exterior of the cell, or to the periplasmic compartment in Gram-negative bacteria. The sec dependent pathway is the general protein export system that transports newly synthesized proteins into or across the cell membrane. The translocation channel is formed from a conserved trimeric membrane protein complex, called the Sec61/SecY complex. The twin-arginine translocation (Tat) pathway is another protein transport system that transports folded proteins in bacteria, archaea, and chloroplasts. Many Tat systems comprise three functionally different membrane proteins, TatA, TatB, and TatC, but TatA and TatE seem to have overlapping functions, with TatA having by far the more important role.

Genes:
ffs (KDH10_000330): signal recognition particle 4.5S RNA [K01983]
secA (KDH10_003353): preprotein translocase subunit SecA [K03070; EC 7.4.2.8]
secB (KDH10_003116): protein-export chaperone SecB [K03071]
secD (KDH10_001993): protein translocase subunit SecD [K03072]
secE (KDH10_002907): preprotein translocase subunit SecE [K03073]
secF (KDH10_000233): protein translocase subunit SecF [K03074]
secF (KDH10_001992): protein translocase subunit SecF [K03074]
secG (KDH10_001985): preprotein translocase subunit SecG [K03075]
secY (KDH10_002874): preprotein translocase subunit SecY [K03076]
lepB (KDH10_004119): signal peptidase I [K03100; EC 3.4.21.89]
lspA (KDH10_000027): signal peptidase II [K03101; EC 3.4.23.36]
ffh (KDH10_004128): signal recognition particle protein [K03106; EC 3.6.5.4]
ftsY (KDH10_002753): signal recognition particle-docking protein FtsY [K03110]
tatA (KDH10_002546): Sec-independent protein translocase subunit TatA [K03116]
tatB (KDH10_002547): Sec-independent protein translocase subunit TatB [K03117]
tatC (KDH10_002548): twin-arginine translocase subunit TatC [K03118]
yajC (KDH10_000231): preprotein translocase subunit YajC [K03210]
yidC (KDH10_003054): membrane protein insertase YidC [K03217]
